Protoheme biosynthesis in Drosophila erecta

Class: Porphyrin-containing compound metabolism. Proteins placed by automatic annotation (unreviewed entries).

Sub-pathway: protoheme from protoporphyrin-IX
Step 1 of 1: protoporphyrin ferrochelatase (EC 4.98.1.1). Genes: Dere\GG11845 (Dere_GG11845, B3P4Z2)
  heme b + 2 H(+) = protoporphyrin IX + Fe(2+) [RHEA:22584]
